A KEGG organism pathway
Organism: Ectopseudomonas toyotomiensis (Prokaryotes > Bacteria > other Gammaproteobacteria > Ectopseudomonas)
Genes are placed on KEGG's reference pathway by orthology. The organism may not use every step.

## Reactions
- Malonyl-CoA + Acyl-carrier protein => Malonyl-[acyl-carrier protein]. Malonyl-CoA + Acyl-carrier protein <=> CoA + Malonyl-[acyl-carrier protein] (R01626, EC 2.3.1.39). Catalysed by [acyl-carrier-protein] S-malonyltransferase: fabD (JWV26_18795).
- Apo-[acyl-carrier protein] => Acyl-carrier protein. CoA + Apo-[acyl-carrier protein] <=> Adenosine 3',5'-bisphosphate + Acyl-carrier protein (R01625, EC 2.7.8.7). Catalysed by enterobactin synthetase component D / holo-[acyl-carrier protein] synthase: JWV26_02765.

## Other genes on the map
- /: holo-[acyl-carrier protein] synthase [EC:6.3.2.14 2.7.8.7]
- JWV26_13470: acyl carrier protein [K02078]
- JWV26_13590: acyl carrier protein [K02078]
- JWV26_13595: acyl carrier protein [K02078]
- acpP (JWV26_18805): acyl carrier protein [K02078]

Name of this pathway: Mycolic acid biosynthesis - Ectopseudomonas toyotomiensis
KEGG pathway pty00074
Class: Metabolism > Lipid metabolism
